Phosphatidylglycerol biosynthesis in Marinobacter antarcticus

Class: Phospholipid metabolism. Proteins placed by automatic annotation (unreviewed entries).

Sub-pathway: phosphatidylglycerol from CDP-diacylglycerol
Step 2 of 2: phosphatidylglycerophosphatase (EC 3.1.3.27). Genes: SAMN05216369_3369 (A0A1M6VVY4)
  a 1,2-diacyl-sn-glycero-3-phospho-(1'-sn-glycero-3'-phosphate) + H2O = a 1,2-diacyl-sn-glycero-3-phospho-(1'-sn-glycerol) + phosphate [RHEA:33751]
